A KEGG organism pathway
Organism: Helicoverpa zea (corn earworm) (Eukaryotes > Animals > Insects > Lepidoptera)
Derived from the reference map by orthology, which does not show that the pathway is active here.

## Reaction sequence 1
1) Palmitoyl-CoA => 3-Dehydrosphinganine. Palmitoyl-CoA + L-Serine <=> 3-Dehydrosphinganine + CoA + CO2 (R01281, EC 2.3.1.50). Catalysed by serine palmitoyltransferase: lace (124629548), Spt-I (124635114).
2) 3-Dehydrosphinganine => Sphinganine. Sphinganine + NADP+ <=> 3-Dehydrosphinganine + NADPH + H+ (R02978, EC 1.1.1.102). Catalysed by 3-dehydrosphinganine reductase: Kdsr (124633832).
3) Sphinganine => Dihydroceramide. Acyl-CoA + Sphinganine <=> CoA + Dihydroceramide (R06517, EC 2.3.1.291). Catalysed by sphingoid base N-palmitoyltransferase: 124639677, 124639879.
4) Dihydroceramide => N-Acylsphingosine. Dihydroceramide + 2 Ferrocytochrome b5 + Oxygen + 2 H+ <=> N-Acylsphingosine + 2 Ferricytochrome b5 + 2 H2O (R06519, EC 1.14.19.17). Catalysed by sphingolipid 4-desaturase/C4-monooxygenase: ifc (124643657).
5) N-Acylsphingosine => Sphingosine. N-Acylsphingosine + H2O <=> Fatty acid + Sphingosine (R01494, EC 3.5.1.23). Catalysed by alkaline ceramidase: bwa (124638601); neutral ceramidase: CDase (124629883), 124630043.

## Reaction sequence 2
1) Sphingosine => Sphingosine 1-phosphate. Sphingosine + ATP <=> Sphingosine 1-phosphate + ADP (R01926, EC 2.7.1.91). Catalysed by sphingosine kinase: 124634936.
2) Sphingosine 1-phosphate => Ethanolamine phosphate. Sphingosine 1-phosphate <=> Ethanolamine phosphate + Hexadecenal (R06516, EC 4.1.2.27). Catalysed by sphinganine-1-phosphate aldolase: Sply (124631839).

## Further reactions
  N-Acylsphingosine => Glucosylceramide. UDP-glucose + N-Acylsphingosine <=> UDP + Glucosylceramide (R01497, EC 2.4.1.80). Catalysed by ceramide glucosyltransferase: GlcT (124641456).
  Dihydroceramide => Sphinganine. Dihydroceramide + H2O <=> Fatty acid + Sphinganine (R06518, EC 3.5.1.23). Catalysed by neutral ceramidase: CDase, 124630043.
  Sphinganine => Sphinganine 1-phosphate. ATP + Sphinganine <=> ADP + Sphinganine 1-phosphate (R02976, EC 2.7.1.91). Catalysed by sphingosine kinase: 124634936.
  Sphinganine 1-phosphate => Ethanolamine phosphate. Sphinganine 1-phosphate <=> Ethanolamine phosphate + Hexadecanal (R02464, EC 4.1.2.27). Catalysed by sphinganine-1-phosphate aldolase: Sply.
  Sphinganine 1-phosphate => Sphinganine. Sphinganine 1-phosphate + H2O <=> Sphinganine + Orthophosphate (R06520, EC 3.1.3.4). Catalysed by phospholipid phosphatase: 124638200, 124638226, 124638262, 124638285, 124638337, 124638356; sphingosine-1-phosphate phosphatase 1: 124629942.
  Phytoceramide => Phytosphingosine. Phytoceramide + H2O <=> Fatty acid + Phytosphingosine (R06528, EC 3.5.1.23). Catalysed by neutral ceramidase: CDase, 124630043.
  Ceramide 1-phosphate => N-Acylsphingosine. Ceramide 1-phosphate + H2O <=> N-Acylsphingosine + Orthophosphate (R06522, EC 3.1.3.4). Catalysed by phospholipid phosphatase: 124638200, 124638226, 124638262, 124638285, 124638337, 124638356; sphingosine-1-phosphate phosphatase 1: 124629942.
  N-Acylsphingosine => Ceramide phosphoethanolamine. CDP-ethanolamine + N-Acylsphingosine <=> CMP + Ceramide phosphoethanolamine (R01503, EC 2.7.8.48). Catalysed by ceramide phosphoethanolamine synthase: Cpes (124642903).
  Sphingomyelin => N-Acylsphingosine. Sphingomyelin + H2O <=> N-Acylsphingosine + Choline phosphate (R02541, EC 3.1.4.12). Catalysed by sphingomyelin phosphodiesterase: 124640865; sphingomyelin phosphodiesterase 2: nSMase (124632823); sphingomyelin phosphodiesterase 4: 124630881.
  N-Acylsphingosine <=> Sphingomyelin. N-Acylsphingosine + Phosphatidylcholine <=> Sphingomyelin + 1,2-Diacyl-sn-glycerol (R08969, EC 2.7.8.27). Catalysed by sphingomyelin synthase / ceramide phosphoethanolamine synthase / phosphatidylethanolamine phospholipase C: 124632667.
  N-Acylsphingosine => Ceramide phosphoethanolamine. Phosphatidylethanolamine + N-Acylsphingosine <=> Ceramide phosphoethanolamine + 1,2-Diacyl-sn-glycerol (R13541, EC 2.7.8.48). Catalysed by sphingomyelin synthase / ceramide phosphoethanolamine synthase / phosphatidylethanolamine phospholipase C: 124632667; ceramide phosphoethanolamine synthase / phosphatidylethanolamine phospholipase C: 124630449.
  Sphingosine => N-Acylsphingosine. Acyl-CoA + Sphingosine <=> CoA + N-Acylsphingosine (R01496, EC 2.3.1.291). Catalysed by sphingoid base N-palmitoyltransferase: 124639677, 124639879.
  Glucosylceramide => N-Acylsphingosine. Glucosylceramide + H2O <=> D-Glucose + N-Acylsphingosine (R01498, EC 3.2.1.45). Catalysed by glucosylceramidase: 124632458, 124639752, 124639753; non-lysosomal glucosylceramidase: 124629604.
  Gangliotriaosylceramide-II3 sulfate => Lactosylceramide sulfate. Gangliotriaosylceramide-II3 sulfate + H2O <=> Lactosylceramide sulfate + N-Acetyl-D-galactosamine (R12963, EC 3.2.1.52). Catalysed by hexosaminidase: Hexo1 (124629728), Hexo2 (124635014), 124636529.
  Sphingosine 1-phosphate => Sphingosine. Sphingosine 1-phosphate + H2O <=> Sphingosine + Orthophosphate (R06521, EC 3.1.3.4). Catalysed by phospholipid phosphatase: 124638200, 124638226, 124638262, 124638285, 124638337, 124638356; sphingosine-1-phosphate phosphatase 1: 124629942.
  Globoside => alpha-D-Galactosyl-(1->4)-beta-D-galactosyl-(1->4)-beta-D-glucosyl-(1<->1)-ceramide. alpha-D-Galactosyl-(1->4)-beta-D-galactosyl-(1->4)-beta-D-glucosyl-(1<->1)-ceramide + N-Acetyl-D-galactosamine <=> Globoside + H2O (R04184, EC 3.2.1.52). Catalysed by hexosaminidase: Hexo1, Hexo2, 124636529.
  N-Acetyl-D-galactosaminyl-(N-acetylneuraminyl)-D-galactosyl-D-glucosylceramide => GM3. N-Acetyl-D-galactosaminyl-(N-acetylneuraminyl)-D-galactosyl-D-glucosylceramide + H2O <=> GM3 + N-Acetyl-D-galactosamine (R04586, EC 3.2.1.52). Catalysed by hexosaminidase: Hexo1, Hexo2, 124636529.
  GA2 => Lactosylceramide. GA2 + H2O <=> Lactosylceramide + N-Acetyl-D-galactosamine (R03492, EC 3.2.1.52). Catalysed by hexosaminidase: Hexo1, Hexo2, 124636529.
  D-Glucosylsphingosine => Sphingosine. D-Glucosylsphingosine + H2O <=> D-Glucose + Sphingosine (R13178, EC 3.2.1.45). Catalysed by glucosylceramidase: 124632458, 124639752, 124639753; non-lysosomal glucosylceramidase: 124629604.

## Other genes on the map
  Sap-r (124630146): uncharacterized protein LOC124630146 [K12382]

The pathway described above: Sphingolipid metabolism - Helicoverpa zea (corn earworm)
KEGG pathway hze00600
Class: Metabolism > Lipid metabolism

## Modules complete in this genome
  Sphingosine biosynthesis (M00099)
  Sphingosine degradation (M00100)
  Ceramide biosynthesis (M00094)
